Pathway: Biotin metabolism - Rhodoblastus sp. SSC7
KEGG pathway rhj00780
Organism: Rhodoblastus sp. SSC7 (Prokaryotes > Bacteria > Alphaproteobacteria > Rhodoblastus)
Projected from a reference pathway through KEGG orthologs, so not all of it need apply to this organism.
Only part of this genome's gene assignments is listed here.
Class: Metabolism > Metabolism of cofactors and vitamins

Biotin (vitamin H or vitamin B7) is the essential cofactor of biotin-dependent carboxylases, such as pyruvate carboxylase and acetyl-CoA carboxylase. Mammals cannot synthesize biotin, while in bacteria, fungi, and plants it is synthesized from pimelate thioester through different pathways. In E. coli and many organisms, pimelate thioester is derived from malonyl-ACP. The pathway starts with the methylation to malonyl-ACP methyl ester, followed by the fatty acid chain elongation cycle to form pimeloyl-ACP methyl ester, which is then demethylated to form pimeloyl-ACP. Pimeloyl-ACP is converted to biotin through the final four steps in the biotin bicyclic ring assembly, which are conserved among biotin-producing organisms. In B. subtilis, biotin is derived from pimeloyl-ACP formed by oxidative cleavage of long-chain acyl-ACPs. Some bacteria synthesize biotin from pimeloyl-CoA derived from pimelate. Biotin is covalently attached to biotin-dependent carboxylase by biotin protein ligase, also known as holocarboxylase synthase in mammals, to form an active holocarboxylase. After degradation of the biotinylated carboxylase into biocytin, it is further degraded by biotinidase to release free biotin, which is recycled in holocarboxylase synthesis. Biotin is catabolized by beta-oxidation of the valeric acid side chain or oxidation of sulfur in the heterocyclic ring.

## Pimeloyl-ACP biosynthesis, BioC-BioH pathway, malonyl-ACP => pimeloyl-ACP (module M00572, partly present)
(1) Malonyl-[acyl-carrier protein] => Malonyl-[acp] methyl ester. Reaction R09543.
(2) Malonyl-[acp] methyl ester => 3-Ketoglutaryl-[acp] methyl ester. Malonyl-[acp] methyl ester + Malonyl-[acyl-carrier protein] <=> 3-Ketoglutaryl-[acp] methyl ester + CO2 + Acyl-carrier protein (R10115, EC 2.3.1.41). Catalysed by 3-oxoacyl-[acyl-carrier-protein] synthase I: fabB (HZY79_02395).
(3) 3-Ketoglutaryl-[acp] methyl ester => 3-Hydroxyglutaryl-[acp] methyl ester. 3-Ketoglutaryl-[acp] methyl ester + NADPH + H+ <=> 3-Hydroxyglutaryl-[acp] methyl ester + NADP+ (R10116, EC 1.1.1.100). Catalysed by 3-oxoacyl-[acyl-carrier protein] reductase: HZY79_02690, HZY79_08825, HZY79_09665, fabG (HZY79_13340).
(4) 3-Hydroxyglutaryl-[acp] methyl ester => Enoylglutaryl-[acp] methyl ester. 3-Hydroxyglutaryl-[acp] methyl ester <=> Enoylglutaryl-[acp] methyl ester + H2O (R10117, EC 4.2.1.59). Catalysed by 3-hydroxyacyl-[acyl-carrier-protein] dehydratase: fabZ (HZY79_13270).
(5) Enoylglutaryl-[acp] methyl ester => Glutaryl-[acp] methyl ester. Enoylglutaryl-[acp] methyl ester + NADPH + H+ <=> Glutaryl-[acp] methyl ester + NADP+ (R10118, EC 1.3.1.10). Catalysed by enoyl-[acyl-carrier protein] reductase I: fabI (HZY79_02400), fabI (HZY79_06815), fabI (HZY79_15350).
(6) Glutaryl-[acp] methyl ester => 3-Ketopimeloyl-[acp] methyl ester. Glutaryl-[acp] methyl ester + Malonyl-[acyl-carrier protein] <=> 3-Ketopimeloyl-[acp] methyl ester + CO2 + Acyl-carrier protein (R10119, EC 2.3.1.41). Catalysed by 3-oxoacyl-[acyl-carrier-protein] synthase I: fabB.
(7) 3-Ketopimeloyl-[acp] methyl ester => 3-Hydroxypimeloyl-[acp] methyl ester. 3-Ketopimeloyl-[acp] methyl ester + NADPH + H+ <=> 3-Hydroxypimeloyl-[acp] methyl ester + NADP+ (R10120, EC 1.1.1.100). Catalysed by 3-oxoacyl-[acyl-carrier protein] reductase: HZY79_02690, HZY79_08825, HZY79_09665, fabG.
(8) 3-Hydroxypimeloyl-[acp] methyl ester => Enoylpimeloyl-[acp] methyl ester. 3-Hydroxypimeloyl-[acp] methyl ester <=> Enoylpimeloyl-[acp] methyl ester + H2O (R10121, EC 4.2.1.59). Catalysed by 3-hydroxyacyl-[acyl-carrier-protein] dehydratase: fabZ.
(9) Enoylpimeloyl-[acp] methyl ester => Pimeloyl-[acyl-carrier protein] methyl ester. Enoylpimeloyl-[acp] methyl ester + NADPH + H+ <=> Pimeloyl-[acyl-carrier protein] methyl ester + NADP+ (R10122, EC 1.3.1.10). Catalysed by enoyl-[acyl-carrier protein] reductase I: fabI.
(10) Pimeloyl-[acyl-carrier protein] methyl ester => Pimeloyl-[acyl-carrier protein]. Reaction R09725.

## Further reactions
  Biotin => Biotinyl-5'-AMP. ATP + Biotin <=> Diphosphate + Biotinyl-5'-AMP (R01074, EC 6.3.4.15). Catalysed by BirA family transcriptional regulator, biotin operon repressor / biotin---[acetyl-CoA-carboxylase] ligase: HZY79_10365.
  Biotinyl-5'-AMP => Holo-[carboxylase]. Biotinyl-5'-AMP + Apo-[carboxylase] <=> AMP + Holo-[carboxylase] (R05145, EC 6.3.4.15). Catalysed by BirA family transcriptional regulator, biotin operon repressor / biotin---[acetyl-CoA-carboxylase] ligase: HZY79_10365.
